# Pyruvate metabolism - Clavibacter michiganensis subsp. michiganensis
KEGG pathway cmi00620
Organism: Clavibacter michiganensis subsp. michiganensis (Prokaryotes > Bacteria > Actinomycetota > Clavibacter)
Genes are placed on KEGG's reference pathway by orthology. The organism may not use every step.
Class: Metabolism > Carbohydrate metabolism

## Pyruvate oxidation, pyruvate => acetyl-CoA (module M00307, complete in this genome)
(1) Pyruvate + Thiamin diphosphate => 2-(alpha-Hydroxyethyl)thiamine diphosphate. Pyruvate + Thiamin diphosphate <=> 2-(alpha-Hydroxyethyl)thiamine diphosphate + CO2 (R00014, EC 1.2.4.1). Catalysed by pyruvate dehydrogenase E1 component: aceE (CMM_1621).
(2) 2-(alpha-Hydroxyethyl)thiamine diphosphate + Enzyme N6-(lipoyl)lysine <=> [Dihydrolipoyllysine-residue acetyltransferase] S-acetyldihydrolipoyllysine + Thiamin diphosphate (R03270, EC 1.2.4.1). Catalysed by pyruvate dehydrogenase E1 component: aceE.
(3) [Dihydrolipoyllysine-residue acetyltransferase] S-acetyldihydrolipoyllysine <=> Acetyl-CoA + Enzyme N6-(dihydrolipoyl)lysine. Acetyl-CoA + Enzyme N6-(dihydrolipoyl)lysine <=> CoA + [Dihydrolipoyllysine-residue acetyltransferase] S-acetyldihydrolipoyllysine (R02569, EC 2.3.1.12). Catalysed by pyruvate dehydrogenase E2 component (dihydrolipoyllysine-residue acetyltransferase): aceF (CMM_1641).
- Alternative to steps 1-3: Pyruvate => Acetyl-CoA. Pyruvate + CoA + NAD+ <=> Acetyl-CoA + CO2 + NADH + H+ (R00209, EC 1.2.1.104). Catalysed by pyruvate dehydrogenase E1 component: aceE; dihydrolipoyl dehydrogenase: lpdB (CMM_1642); pyruvate dehydrogenase E2 component (dihydrolipoyllysine-residue acetyltransferase): aceF.
(4) Enzyme N6-(dihydrolipoyl)lysine <=> Enzyme N6-(lipoyl)lysine. Enzyme N6-(dihydrolipoyl)lysine + NAD+ <=> Enzyme N6-(lipoyl)lysine + NADH + H+ (R07618, EC 1.8.1.4). Catalysed by dihydrolipoyl dehydrogenase: lpdB.

## Phosphate acetyltransferase-acetate kinase pathway, acetyl-CoA => acetate (module M00579, complete in this genome)
(1) Acetyl-CoA <=> Acetyl phosphate. Acetyl-CoA + Orthophosphate <=> CoA + Acetyl phosphate (R00230, EC 2.3.1.8). Catalysed by phosphate acetyltransferase: ptaA (CMM_0895).
(2) Acetyl phosphate <=> Acetate. ATP + Acetate <=> ADP + Acetyl phosphate (R00315, EC 2.7.2.1). Catalysed by acetate kinase: ackA (CMM_0896).

## Further reactions
- Phosphoenolpyruvate => Oxaloacetate. Orthophosphate + Oxaloacetate <=> H2O + Phosphoenolpyruvate + CO2 (R00345, EC 4.1.1.31). Catalysed by phosphoenolpyruvate carboxylase: ppcA (CMM_0383).
- Phosphoenolpyruvate => Pyruvate. ATP + Pyruvate <=> ADP + Phosphoenolpyruvate (R00200, EC 2.7.1.40). Catalysed by pyruvate kinase: pykA (CMM_1758).
- Acetate <=> Acetyl adenylate. ATP + Acetate <=> Diphosphate + Acetyl adenylate (R00316, EC 6.2.1.1). Catalysed by acetyl-CoA synthetase: acsA1 (CMM_0922), acsA2 (CMM_1788), CMM_1932.
- Acetyl adenylate <=> Acetyl-CoA. Acetyl adenylate + CoA <=> AMP + Acetyl-CoA (R00236, EC 6.2.1.1). Catalysed by acetyl-CoA synthetase: acsA1, acsA2, CMM_1932.
- Pyruvate => Oxaloacetate. ATP + Pyruvate + HCO3- <=> ADP + Orthophosphate + Oxaloacetate (R00344, EC 6.4.1.1). Catalysed by pyruvate carboxylase: pycA (CMM_1880).
- Pyruvate => Acetate. Pyruvate + Ubiquinone + H2O <=> Acetate + Ubiquinol + CO2 (R03145, EC 1.2.5.1). Catalysed by pyruvate dehydrogenase (quinone): poxB (CMM_2128).
- Acetyl-CoA => Malonyl-CoA. ATP + Acetyl-CoA + HCO3- <=> ADP + Orthophosphate + Malonyl-CoA (R00742, EC 6.4.1.2). Catalysed by acetyl-CoA/propionyl-CoA/long-chain acyl-CoA carboxylase, biotin carboxylase, biotin carboxyl carrier protein: accA (CMM_0991).
- Acetyl-CoA => alpha-Isopropylmalate. alpha-Isopropylmalate + CoA <=> Acetyl-CoA + 3-Methyl-2-oxobutanoic acid + H2O (R01213, EC 2.3.3.13). Catalysed by 2-isopropylmalate synthase: leuA (CMM_1576).
- Phosphoenolpyruvate => Pyruvate. Nucleoside triphosphate + Pyruvate <=> NDP + Phosphoenolpyruvate (R02320, EC 2.7.1.40). Catalysed by pyruvate kinase: pykA.
- Oxaloacetate <=> Phosphoenolpyruvate. GTP + Oxaloacetate <=> GDP + Phosphoenolpyruvate + CO2 (R00431, EC 4.1.1.32). Catalysed by phosphoenolpyruvate carboxykinase (GTP): pckA (CMM_1473).
- Oxaloacetate <=> Phosphoenolpyruvate. ITP + Oxaloacetate <=> IDP + Phosphoenolpyruvate + CO2 (R00726, EC 4.1.1.32). Catalysed by phosphoenolpyruvate carboxykinase (GTP): pckA.
- (S)-Malate <=> Fumarate. (S)-Malate <=> Fumarate + H2O (R01082, EC 4.2.1.2). Catalysed by fumarate hydratase, class II: fumC (CMM_2233).
- (S)-Malate <=> Oxaloacetate. (S)-Malate + FAD <=> Oxaloacetate + FADH2 (R01257, EC 1.1.5.4). Catalysed by malate dehydrogenase (quinone): mqoA (CMM_0904).
- Ethanol <=> Acetaldehyde. Ethanol + NADP+ <=> Acetaldehyde + NADPH + H+ (R00746, EC 1.1.1.2). Catalysed by alcohol dehydrogenase (NADP+): adhA (CMM_0662), CMM_2374.
- Acetaldehyde <=> Acetate. Acetaldehyde + NAD+ + H2O <=> Acetate + NADH + H+ (R00710, EC 1.2.1.3). Catalysed by aldehyde dehydrogenase (NAD+): CMM_0269.
- Ethanol <=> Acetaldehyde. Ethanol + NAD+ <=> Acetaldehyde + NADH + H+ (R00754, EC 1.1.1.1). Catalysed by alcohol dehydrogenase: CMM_2126; alcohol dehydrogenase, propanol-preferring: CMM_1256.

## Modules complete in this genome
- Phosphate acetyltransferase-acetate kinase pathway, acetyl-CoA => acetate (M00579)
- Pyruvate oxidation, pyruvate => acetyl-CoA (M00307)
